Glycine biosynthesis in Sapientia aquatica

Class: Amino-acid biosynthesis. Proteins placed by automatic annotation (unreviewed entries).

Sub-pathway: glycine from L-serine
Step 1 of 1: glycine hydroxymethyltransferase (EC 2.1.2.1). Genes: glyA (E2I14_04170, A0A4R5W530)
  (6R)-5,10-methylene-5,6,7,8-tetrahydrofolate + glycine + H2O = (6S)-5,6,7,8-tetrahydrofolate + L-serine [RHEA:15481]
